Fatty acid biosynthesis - Corynebacterium qintianiae
KEGG pathway cqn00061
Organism: Corynebacterium qintianiae (Prokaryotes > Bacteria > Actinomycetota > Corynebacterium)
The steps and any description are KEGG's general ones. This genome's genes are matched to them by orthology.
Class: Metabolism > Lipid metabolism

## Fatty acid biosynthesis, elongation (module M00083, complete in this genome)
Step 1: Acetyl-[acyl-carrier protein] + Malonyl-[acyl-carrier protein] => Acetoacetyl-[acp]. Acetyl-[acyl-carrier protein] + Malonyl-[acyl-carrier protein] <=> Acetoacetyl-[acp] + CO2 + Acyl-carrier protein (R04355, EC 2.3.1.-). Catalysed by fatty acid synthase, bacteria type: G7Y29_02400.
Step 2: Acetoacetyl-[acp] <=> (3R)-3-Hydroxybutanoyl-[acyl-carrier protein]. (3R)-3-Hydroxybutanoyl-[acyl-carrier protein] + NADP+ <=> Acetoacetyl-[acp] + NADPH + H+ (R04533, EC 1.1.1.100, 2.3.1.-). Catalysed by 3-oxoacyl-[acyl-carrier protein] reductase: G7Y29_07515; fatty acid synthase, bacteria type: G7Y29_02400.
Step 3: (3R)-3-Hydroxybutanoyl-[acyl-carrier protein] <=> But-2-enoyl-[acyl-carrier protein]. (3R)-3-Hydroxybutanoyl-[acyl-carrier protein] <=> But-2-enoyl-[acyl-carrier protein] + H2O (R04428, EC 2.3.1.-). Catalysed by fatty acid synthase, bacteria type: G7Y29_02400.
Step 4: But-2-enoyl-[acyl-carrier protein] <=> Butyryl-[acp]. Butyryl-[acp] + NAD+ <=> But-2-enoyl-[acyl-carrier protein] + NADH + H+ (R04429, EC 2.3.1.-). Catalysed by fatty acid synthase, bacteria type: G7Y29_02400.
Step 5: Butyryl-[acp] + Malonyl-[acyl-carrier protein] => 3-Oxohexanoyl-[acp]. Butyryl-[acp] + Malonyl-[acyl-carrier protein] <=> 3-Oxohexanoyl-[acp] + CO2 + Acyl-carrier protein (R04952, EC 2.3.1.-). Catalysed by fatty acid synthase, bacteria type: G7Y29_02400.
Step 6: 3-Oxohexanoyl-[acp] <=> (3R)-3-Hydroxyhexanoyl-[acyl-carrier protein]. (3R)-3-Hydroxyhexanoyl-[acyl-carrier protein] + NADP+ <=> 3-Oxohexanoyl-[acp] + NADPH + H+ (R04953, EC 1.1.1.100, 2.3.1.-). Catalysed by 3-oxoacyl-[acyl-carrier protein] reductase: G7Y29_07515; fatty acid synthase, bacteria type: G7Y29_02400.
Step 7: (3R)-3-Hydroxyhexanoyl-[acyl-carrier protein] <=> trans-Hex-2-enoyl-[acp]. (3R)-3-Hydroxyhexanoyl-[acyl-carrier protein] <=> trans-Hex-2-enoyl-[acp] + H2O (R04954, EC 2.3.1.-). Catalysed by fatty acid synthase, bacteria type: G7Y29_02400.
Step 8: trans-Hex-2-enoyl-[acp] <=> Hexanoyl-[acp]. Hexanoyl-[acp] + NAD+ <=> trans-Hex-2-enoyl-[acp] + NADH + H+ (R04955, EC 2.3.1.-). Catalysed by fatty acid synthase, bacteria type: G7Y29_02400.
Step 9: Hexanoyl-[acp] + Malonyl-[acyl-carrier protein] => 3-Oxooctanoyl-[acp]. Hexanoyl-[acp] + Malonyl-[acyl-carrier protein] <=> 3-Oxooctanoyl-[acp] + CO2 + Acyl-carrier protein (R04957, EC 2.3.1.-). Catalysed by fatty acid synthase, bacteria type: G7Y29_02400.
Step 10: 3-Oxooctanoyl-[acp] <=> (3R)-3-Hydroxyoctanoyl-[acyl-carrier protein]. (3R)-3-Hydroxyoctanoyl-[acyl-carrier protein] + NADP+ <=> 3-Oxooctanoyl-[acp] + NADPH + H+ (R04536, EC 1.1.1.100, 2.3.1.-). Catalysed by 3-oxoacyl-[acyl-carrier protein] reductase: G7Y29_07515; fatty acid synthase, bacteria type: G7Y29_02400.
Step 11: (3R)-3-Hydroxyoctanoyl-[acyl-carrier protein] <=> trans-Oct-2-enoyl-[acp]. (3R)-3-Hydroxyoctanoyl-[acyl-carrier protein] <=> trans-Oct-2-enoyl-[acp] + H2O (R04537, EC 2.3.1.-). Catalysed by fatty acid synthase, bacteria type: G7Y29_02400.
Step 12: trans-Oct-2-enoyl-[acp] <=> Octanoyl-[acp]. Octanoyl-[acp] + NAD+ <=> trans-Oct-2-enoyl-[acp] + NADH + H+ (R04958, EC 2.3.1.-). Catalysed by fatty acid synthase, bacteria type: G7Y29_02400.
Step 13: Octanoyl-[acp] + Malonyl-[acyl-carrier protein] => 3-Oxodecanoyl-[acp]. Octanoyl-[acp] + Malonyl-[acyl-carrier protein] <=> 3-Oxodecanoyl-[acp] + CO2 + Acyl-carrier protein (R04960, EC 2.3.1.-). Catalysed by fatty acid synthase, bacteria type: G7Y29_02400.
Step 14: 3-Oxodecanoyl-[acp] <=> (3R)-3-Hydroxydecanoyl-[acyl-carrier protein]. (3R)-3-Hydroxydecanoyl-[acyl-carrier protein] + NADP+ <=> 3-Oxodecanoyl-[acp] + NADPH (R04534, EC 1.1.1.100, 2.3.1.-). Catalysed by 3-oxoacyl-[acyl-carrier protein] reductase: G7Y29_07515; fatty acid synthase, bacteria type: G7Y29_02400.
Step 15: (3R)-3-Hydroxydecanoyl-[acyl-carrier protein] <=> trans-Dec-2-enoyl-[acp]. (3R)-3-Hydroxydecanoyl-[acyl-carrier protein] <=> trans-Dec-2-enoyl-[acp] + H2O (R04535, EC 2.3.1.-). Catalysed by fatty acid synthase, bacteria type: G7Y29_02400.
Step 16: trans-Dec-2-enoyl-[acp] <=> Decanoyl-[acp]. Decanoyl-[acp] + NAD+ <=> trans-Dec-2-enoyl-[acp] + NADH + H+ (R04961, EC 2.3.1.-). Catalysed by fatty acid synthase, bacteria type: G7Y29_02400.
Step 17: Decanoyl-[acp] + Malonyl-[acyl-carrier protein] => 3-Oxododecanoyl-[acp]. Decanoyl-[acp] + Malonyl-[acyl-carrier protein] <=> 3-Oxododecanoyl-[acp] + CO2 + Acyl-carrier protein (R04963, EC 2.3.1.-). Catalysed by fatty acid synthase, bacteria type: G7Y29_02400.
Step 18: 3-Oxododecanoyl-[acp] <=> (3R)-3-Hydroxydodecanoyl-[acyl-carrier protein]. (3R)-3-Hydroxydodecanoyl-[acyl-carrier protein] + NADP+ <=> 3-Oxododecanoyl-[acp] + NADPH + H+ (R04964, EC 1.1.1.100, 2.3.1.-). Catalysed by 3-oxoacyl-[acyl-carrier protein] reductase: G7Y29_07515; fatty acid synthase, bacteria type: G7Y29_02400.
Step 19: (3R)-3-Hydroxydodecanoyl-[acyl-carrier protein] <=> trans-Dodec-2-enoyl-[acp]. (3R)-3-Hydroxydodecanoyl-[acyl-carrier protein] <=> trans-Dodec-2-enoyl-[acp] + H2O (R04965, EC 2.3.1.-). Catalysed by fatty acid synthase, bacteria type: G7Y29_02400.
Step 20: trans-Dodec-2-enoyl-[acp] <=> Dodecanoyl-[acyl-carrier protein]. Dodecanoyl-[acyl-carrier protein] + NAD+ <=> trans-Dodec-2-enoyl-[acp] + NADH + H+ (R04724, EC 2.3.1.-). Catalysed by fatty acid synthase, bacteria type: G7Y29_02400.
Step 21: Dodecanoyl-[acyl-carrier protein] + Malonyl-[acyl-carrier protein] => 3-Oxotetradecanoyl-[acp]. Dodecanoyl-[acyl-carrier protein] + Malonyl-[acyl-carrier protein] <=> 3-Oxotetradecanoyl-[acp] + CO2 + Acyl-carrier protein (R04726, EC 2.3.1.-). Catalysed by fatty acid synthase, bacteria type: G7Y29_02400.
Step 22: 3-Oxotetradecanoyl-[acp] <=> (3R)-3-Hydroxytetradecanoyl-[acyl-carrier protein]. (3R)-3-Hydroxytetradecanoyl-[acyl-carrier protein] + NADP+ <=> 3-Oxotetradecanoyl-[acp] + NADPH + H+ (R04566, EC 1.1.1.100, 2.3.1.-). Catalysed by 3-oxoacyl-[acyl-carrier protein] reductase: G7Y29_07515; fatty acid synthase, bacteria type: G7Y29_02400.
Step 23: (3R)-3-Hydroxytetradecanoyl-[acyl-carrier protein] <=> trans-Tetradec-2-enoyl-[acp]. (3R)-3-Hydroxytetradecanoyl-[acyl-carrier protein] <=> trans-Tetradec-2-enoyl-[acp] + H2O (R04568, EC 2.3.1.-). Catalysed by fatty acid synthase, bacteria type: G7Y29_02400.
Step 24: trans-Tetradec-2-enoyl-[acp] <=> Tetradecanoyl-[acp]. Tetradecanoyl-[acp] + NAD+ <=> trans-Tetradec-2-enoyl-[acp] + NADH + H+ (R04966, EC 2.3.1.-). Catalysed by fatty acid synthase, bacteria type: G7Y29_02400.
Step 25: Tetradecanoyl-[acp] + Malonyl-[acyl-carrier protein] => 3-Oxohexadecanoyl-[acp]. Tetradecanoyl-[acp] + Malonyl-[acyl-carrier protein] <=> 3-Oxohexadecanoyl-[acp] + CO2 + Acyl-carrier protein (R04968, EC 2.3.1.-). Catalysed by fatty acid synthase, bacteria type: G7Y29_02400.
Step 26: 3-Oxohexadecanoyl-[acp] <=> (3R)-3-Hydroxypalmitoyl-[acyl-carrier protein]. (3R)-3-Hydroxypalmitoyl-[acyl-carrier protein] + NADP+ <=> 3-Oxohexadecanoyl-[acp] + NADPH + H+ (R04543, EC 1.1.1.100, 2.3.1.-). Catalysed by 3-oxoacyl-[acyl-carrier protein] reductase: G7Y29_07515; fatty acid synthase, bacteria type: G7Y29_02400.
Step 27: (3R)-3-Hydroxypalmitoyl-[acyl-carrier protein] <=> trans-Hexadec-2-enoyl-[acp]. (3R)-3-Hydroxypalmitoyl-[acyl-carrier protein] <=> trans-Hexadec-2-enoyl-[acp] + H2O (R04544, EC 2.3.1.-). Catalysed by fatty acid synthase, bacteria type: G7Y29_02400.
Step 28: trans-Hexadec-2-enoyl-[acp] <=> Hexadecanoyl-[acp]. Hexadecanoyl-[acp] + NAD+ <=> trans-Hexadec-2-enoyl-[acp] + NADH + H+ (R04969, EC 2.3.1.-). Catalysed by fatty acid synthase, bacteria type: G7Y29_02400.

## Fatty acid biosynthesis, initiation (module M00082, partly present)
Step 1: Acetyl-CoA <=> Malonyl-CoA. ATP + Acetyl-CoA + HCO3- <=> ADP + Orthophosphate + Malonyl-CoA (R00742, EC 6.4.1.2). Catalysed by acetyl-CoA/propionyl-CoA/long-chain acyl-CoA carboxylase, biotin carboxylase, biotin carboxyl carrier protein: G7Y29_02210, G7Y29_03370.
Step 2: Malonyl-CoA => Malonyl-[acyl-carrier protein]. Malonyl-CoA + Acyl-carrier protein <=> CoA + Malonyl-[acyl-carrier protein] (R01626, EC 2.3.1.-). Catalysed by fatty acid synthase, bacteria type: G7Y29_02400.
Step 3: From the substrate of step 1: Acetyl-CoA => Acetyl-[acyl-carrier protein]. Acetyl-CoA + Acyl-carrier protein <=> CoA + Acetyl-[acyl-carrier protein] (R01624, EC 2.3.1.-). Catalysed by fatty acid synthase, bacteria type: G7Y29_02400.
Step 4: Acetyl-[acyl-carrier protein] + Malonyl-[acyl-carrier protein] => Acetoacetyl-[acp]. Reaction R04355 (G7Y29_02400), as in step 1 of module M00083.

## Further reactions
* Hexadecanoic acid => Palmitoyl-CoA. ATP + Hexadecanoic acid + CoA <=> AMP + Palmitoyl-CoA + Diphosphate (R01280, EC 6.2.1.3). Catalysed by long-chain-fatty-acid---CoA ligase: G7Y29_08040, G7Y29_01135, G7Y29_01140, G7Y29_01155.
* 3-Oxoacyl-[acyl-carrier protein] <=> (3R)-3-Hydroxyacyl-[acyl-carrier protein]. (3R)-3-Hydroxyacyl-[acyl-carrier protein] + NADP+ <=> 3-Oxoacyl-[acyl-carrier protein] + NADPH + H+ (R02767, EC 1.1.1.100). Catalysed by 3-oxoacyl-[acyl-carrier protein] reductase: G7Y29_07515.
* Hexadecanoyl-[acp] + Malonyl-[acyl-carrier protein] => 3-Oxostearoyl-[acp]. Hexadecanoyl-[acp] + Malonyl-[acyl-carrier protein] <=> 3-Oxostearoyl-[acp] + Acyl-carrier protein + CO2 (R07762, EC 2.3.1.-). Catalysed by fatty acid synthase, bacteria type: G7Y29_02400.
* 3-Oxostearoyl-[acp] <=> (3R)-3-Hydroxyoctadecanoyl-[acyl-carrier protein]. 3-Oxostearoyl-[acp] + NADPH + H+ <=> (3R)-3-Hydroxyoctadecanoyl-[acyl-carrier protein] + NADP+ (R07763, EC 1.1.1.100, 2.3.1.-). Catalysed by 3-oxoacyl-[acyl-carrier protein] reductase: G7Y29_07515; fatty acid synthase, bacteria type: G7Y29_02400.
* (3R)-3-Hydroxyoctadecanoyl-[acyl-carrier protein] <=> (2E)-Octadecenoyl-[acp]. (3R)-3-Hydroxyoctadecanoyl-[acyl-carrier protein] <=> (2E)-Octadecenoyl-[acp] + H2O (R07764, EC 2.3.1.-). Catalysed by fatty acid synthase, bacteria type: G7Y29_02400.
* (2E)-Octadecenoyl-[acp] <=> Octadecanoyl-[acyl-carrier protein]. (2E)-Octadecenoyl-[acp] + NADH + H+ <=> Octadecanoyl-[acyl-carrier protein] + NAD+ (R07765, EC 2.3.1.-). Catalysed by fatty acid synthase, bacteria type: G7Y29_02400.
* Hexadecanoyl-[acp] => Palmitoyl-CoA. Hexadecanoyl-[acp] + CoA <=> Palmitoyl-CoA + Acyl-carrier protein (R10700, EC 2.3.1.-). Catalysed by fatty acid synthase, bacteria type: G7Y29_02400.
* Long-chain fatty acid => Long-chain acyl-CoA. ATP + Long-chain fatty acid + CoA <=> AMP + Diphosphate + Long-chain acyl-CoA (R00390, EC 6.2.1.3). Catalysed by long-chain-fatty-acid---CoA ligase: G7Y29_08040, G7Y29_01135, G7Y29_01140, G7Y29_01155.
* Malonyl-CoA + Acetyl-CoA => Long-chain acyl-CoA. Acetyl-CoA + n Malonyl-CoA + n NADPH + n NADH + 2n H+ <=> Long-chain acyl-CoA + n CoA + n CO2 + n NADP+ + n NAD+ + n H2O (R12328, EC 2.3.1.-). Catalysed by fatty acid synthase, bacteria type: G7Y29_02400.

## Modules complete in this genome
* beta-Oxidation, acyl-CoA synthesis (M00086)
* Fatty acid biosynthesis, elongation (M00083)
